Pectin degradation in Phocaeicola vulgatus CL09T03C04

Class: Glycan metabolism. Proteins placed by automatic annotation (unreviewed entries).

Sub-pathway: 2-dehydro-3-deoxy-D-gluconate from pectin
Step 1 of 5: pectinesterase (EC 3.1.1.11). Genes: HMPREF1058_01197 (I8ZYU1), HMPREF1058_01188 (I9UDW3)
  [(1->4)-alpha-D-galacturonosyl methyl ester](n) + n H2O = [(1->4)-alpha-D-galacturonosyl](n) + n methanol + n H(+) [RHEA:22380]
Step 4 of 5: 5-dehydro-4-deoxy-D-glucuronate isomerase (EC 5.3.1.17). Genes: kduI (HMPREF1058_01722, I9J095), kduI (HMPREF1058_01200, I9UEU1)
  5-dehydro-4-deoxy-D-glucuronate = 3-deoxy-D-glycero-2,5-hexodiulosonate [RHEA:23896]
